Organism: Physcomitrium patens
Source: MapMan bin assignment (PLAZA 5.0)

Genes assigned to this bin (1):
- LOC112287200 (uncharacterized LOC112287200)

MapMan bin: Cell cycle organisation > DNA replication > elongation > DNA polymerase alpha complex > replication fork tethering component POLA2
Identifier: 13.2.3.1.2
Parent bin: Cell cycle organisation > DNA replication > elongation > DNA polymerase alpha complex
